Organism: Lolium perenne
Source: MapMan bin assignment (PLAZA 5.0)

Subgroup 1 (2):
V3.Lp_chr3_0G15944, V3.Lp_chr6_0G5414

Subgroup 2 (3):
V3.Lp_chr6_0G12762, V3.Lp_chr2_0G18706, V3.Lp_chr2_0G23690

MapMan bin: Protein homeostasis > ubiquitin-proteasome system > ubiquitin-fold protein deconjugation > ubiquitin deconjugation > UCH deubiquitinase activities
Identifier: 19.2.3.1.3
Parent bin: Protein homeostasis > ubiquitin-proteasome system > ubiquitin-fold protein deconjugation > ubiquitin deconjugation
Child terms with annotated genes: Protein homeostasis > ubiquitin-proteasome system > ubiquitin-fold protein deconjugation > ubiquitin deconjugation > UCH deubiquitinase activities > deubiquitinase (UCH1/2) (2); Protein homeostasis > ubiquitin-proteasome system > ubiquitin-fold protein deconjugation > ubiquitin deconjugation > UCH deubiquitinase activities > deubiquitinase (UCH3) (3)
